Pyrimidine synthesis in Corynebacterium ihumii GD7
Subsystem of AGORA2 Corynebacterium ihumii GD7, a genome-scale metabolic model of Corynebacterium ihumii GD7, version 2.01. It holds 8 reactions and 12 genes.

1. Carbamoyl-Phosphate Synthase (Glutamine-Hydrolysing), EC 6.3.5.5
   2 ATP + L-glutamine + Water + Bicarbonate → 2 ADP + Carbamoyl phosphate + L-glutamate + 2 proton + hydrogenphosphate  (cytosol)
   Genes: RJ99_RS06510 and RJ99_RS06505
   Rhea 18636; KEGG R00575; MetaNetX MNXR96485

2. aspartate carbamoyltransferase, EC 2.1.3.2
   L-aspartate + Carbamoyl phosphate → N-Carbamoyl-L-aspartate + proton + hydrogenphosphate  (cytosol)
   Genes: RJ99_RS06495
   Rhea 20016; KEGG R01397; MetaNetX MNXR96080

3. Dihydroorotase, EC 3.5.2.3
   (S)-dihydroorotate + Water ⇌ N-Carbamoyl-L-aspartate + proton  (cytosol)
   Genes: RJ99_RS06500
   Rhea 24299; KEGG R01993; MetaNetX MNXR97428

4. dihydoorotic acid dehydrogenase (quinone8), EC 1.3.5.2
   (S)-dihydroorotate + Ubiquinone-8 → Orotate + Ubiquinol-8  (cytosol)
   Genes: RJ99_RS06880
   MetaNetX MNXR68704

5. Orotidine-5-phosphate pyrophosphate phosphoribosyltransferase, EC 2.4.2.10
   Orotate + 5-Phospho-alpha-D-ribose 1-diphosphate → Orotidine 5-phosphate + Diphosphate  (cytosol)
   Genes: RJ99_RS10085
   MetaNetX MNXR69599

6. Orotidine-5-Phosphate Decarboxylase, EC 4.1.1.23
   proton + Orotidine 5-phosphate → Carbon dioxide + UMP  (cytosol)
   Genes: RJ99_RS06515
   Rhea 11599; KEGG R00965; MetaNetX MNXR102190

7. dihydroorotic acid (menaquinone-8), EC 1.3.5.2
   (S)-dihydroorotate + Menaquinone 8 → Menaquinol 8 + Orotate  (cytosol)
   Genes: RJ99_RS06880
   MetaNetX MNXR26702

8. yUMP synthetase, EC 4.2.1.70
   alpha-D-Ribose 5-phosphate + uracil ⇌ Water + Pseudouridine 5-phosphate  (cytosol)
   Genes: (RJ99_RS02565 and RJ99_RS05820) or (RJ99_RS07200 and unknown genes and RJ99_RS10700 and RJ99_RS05305 and unknown gene)
   MetaNetX MNXR70083